Protoheme biosynthesis in Bacillus swezeyi

Class: Porphyrin-containing compound metabolism. Proteins placed by automatic annotation (unreviewed entries).

Member: coproporphyrinogen III oxidase (coproporphyrin-forming) (EC 1.3.3.15). Genes: BW143_09090 (A0A1R1QNJ9)
  coproporphyrinogen III + 3 O2 = coproporphyrin III + 3 H2O2 [RHEA:43436]
Member: coproporphyrin ferrochelatase (EC 4.99.1.9). Genes: cpfC (BW143_09095, A0A1R1QNJ6), cpfC (BW143_03860, A0A1R1QWZ4)
  Fe-coproporphyrin III + 2 H(+) = coproporphyrin III + Fe(2+) [RHEA:49572]
